L-valine biosynthesis in Pseudoleptotrichia goodfellowii F0264

Class: Amino-acid biosynthesis. Proteins placed by automatic annotation (unreviewed entries).

Sub-pathway: L-valine from pyruvate
Step 1 of 4: acetolactate synthase (EC 2.2.1.6). Genes: ilvB (HMPREF0554_1389, D0GNC0), ilvN (HMPREF0554_1390, D0GNC1)
  2 pyruvate + H(+) = (2S)-2-acetolactate + CO2 [RHEA:25249]
Step 2 of 4: ketol-acid reductoisomerase (NADP(+)) (EC 1.1.1.86); ketol-acid reductoisomerase [NAD(P)(+)] (EC 1.1.1.383). Genes: ilvC (HMPREF0554_1401, D0GND2)
  (2R)-2,3-dihydroxy-3-methylbutanoate + NADP(+) = (2S)-2-acetolactate + NADPH + H(+) [RHEA:22068]
  (2R,3R)-2,3-dihydroxy-3-methylpentanoate + NADP(+) = (S)-2-ethyl-2-hydroxy-3-oxobutanoate + NADPH + H(+) [RHEA:13493]
Step 3 of 4: dihydroxy-acid dehydratase (EC 4.2.1.9). Genes: ilvD (HMPREF0554_1387, D0GNB8)
  (2R,3R)-2,3-dihydroxy-3-methylpentanoate = (S)-3-methyl-2-oxopentanoate + H2O [RHEA:27694]
  (2R)-2,3-dihydroxy-3-methylbutanoate = 3-methyl-2-oxobutanoate + H2O [RHEA:24809]
